DNA replication - Thermococcus chitonophagus
KEGG pathway tch03030
Organism: Thermococcus chitonophagus (Prokaryotes > Archaea > Methanobacteriota > Thermococcus)
Derived from the reference map by orthology, which does not show that the pathway is active here.
Class: Genetic Information Processing > Replication and repair

A complex network of interacting proteins and enzymes is required for DNA replication. Generally, DNA replication follows a multistep enzymatic pathway. At the DNA replication fork, a DNA helicase (DnaB or MCM complex) precedes the DNA synthetic machinery and unwinds the duplex parental DNA in cooperation with the SSB or RPA. On the leading strand, replication occurs continuously in a 5 to 3 direction, whereas on the lagging strand, DNA replication occurs discontinuously by synthesis and joining of short Okazaki fragments. In prokaryotes, the leading strand replication apparatus consists of a DNA polymerase (pol III core), a sliding clamp (beta), and a clamp loader (gamma delta complex). The DNA primase (DnaG) is needed to form RNA primers. Normally, during replication of the lagging-strand DNA template, an RNA primer is removed either by an RNase H or by the 5 to 3 exonuclease activity of DNA pol I, and the DNA ligase joins the Okazaki fragments. In eukaryotes, three DNA polymerases (alpha, delta, and epsilon) have been identified. DNA primase forms a permanent complex with DNA polymerase alpha. PCNA and RFC function as a clamp and a clamp loader. FEN 1 and RNase H1 remove the RNA from the Okazaki fragments and DNA ligase I joins the DNA.

## Genes
- CHITON_1934: DNA primase [K02316; EC 2.7.7.101]
- CHITON_1881: Ribonuclease HII [K03470; EC 3.1.26.4]
- CHITON_0433: Archaeal DNA polymerase I [K02319; EC 2.7.7.7]
- CHITON_0291: Archaeal DNA polymerase II small subunit [K02323; EC 2.7.7.7]
- CHITON_0292: Archaeal DNA polymerase II large subunit @ intein-containing [K02322; EC 2.7.7.7]
- CHITON_1184: DNA replication helicase protein MCM @ intein-containing [K10726; EC 5.6.2.3]
- CHITON_0327: DNA primase small subunit [K02683; EC 2.7.7.102]
- CHITON_0328: DNA primase large subunit [K18882]
- CHITON_0653: DNA polymerase sliding clamp protein PCNA [K04802]
- CHITON_0311: Replication factor C small subunit @ intein-containing [K04801]
- CHITON_0310: Replication factor C large subunit [K04800]
- CHITON_1662: Flap structure-specific endonuclease [K04799; EC 3.1.-.-]
- CHITON_1858: ATP-dependent DNA ligase [K10747; EC 6.5.1.1, 6.5.1.6, 6.5.1.7]
